# ErbB signaling pathway - Pan troglodytes (chimpanzee)
KEGG pathway ptr04012
Organism: Pan troglodytes (chimpanzee) (Eukaryotes > Animals > Mammals > Primates)
Derived from the reference map by orthology, which does not show that the pathway is active here.
Class: Environmental Information Processing > Signal transduction

The ErbB family of receptor tyrosine kinases (RTKs) couples binding of extracellular growth factor ligands to intracellular signaling pathways regulating diverse biologic responses, including proliferation, differentiation, cell motility, and survival. Ligand binding to the four closely related members of this RTK family -epidermal growth factor receptor (EGFR, also known as ErbB-1 or HER1), ErbB-2 (HER2), ErbB-3 (HER3), and ErbB-4 (HER4)-induces the formation of receptor homo- and heterodimers and the activation of the intrinsic kinase domain, resulting in phosphorylation on specific tyrosine residues (pY) within the cytoplasmic tail. Signaling effectors containing binding pockets for pY-containing peptides are recruited to activated receptors and induce the various signaling pathways. The Shc- and/or Grb2-activated mitogen-activated protein kinase (MAPK) pathway is a common target downstream of all ErbB receptors. Similarly, the phosphatidylinositol-3-kinase (PI-3K) pathway is directly or indirectly activated by most ErbBs. Several cytoplasmic docking proteins appear to be recruited by specific ErbB receptors and less exploited by others. These include the adaptors Crk, Nck, the phospholipase C gamma (PLCgamma), the intracellular tyrosine kinase Src, or the Cbl E3 ubiquitin protein ligase.

Interactions and regulation:
- Key: -> activation, -| inhibition, => induced expression, =| repressed expression, --- binding, -+- dissociation, ..> indirect effect, -/- lost interaction, ... state change.
- EGF -> EGFR
- EGFR -> PLCG2/PLCG1; STAT5B/STAT5A; CRKL/CRK; SHC3 group (SHC3, SHC4, SHC1, SHC2) (phosphorylation)
- EGFR -> SRC; GRB2
- PLCG2/PLCG1 is linked to CAMK2D group (CAMK2D, CAMK2A, CAMK2B, CAMK2G) via D-myo-Inositol 1,4,5-trisphosphate
- PLCG2/PLCG1 is linked to PRKCB/PRKCA/PRKCG via Diacylglycerol
- SRC -> PTK2 (phosphorylation)
- CRKL/CRK -> ABL1/ABL2
- SHC3 group -> GRB2
- GRB2 -> SOS2/SOS1
- SOS2/SOS1 -> HRAS/KRAS/NRAS
- HRAS/KRAS/NRAS -> ARAF/RAF1/BRAF
- ARAF/RAF1/BRAF -> MAP2K1/MAP2K2/100611792 [MAP2K2] (phosphorylation)
- MAP2K1/MAP2K2/100611792 [MAP2K2] -> MAPK3/MAPK1 (phosphorylation)
- MAPK3/MAPK1 -> MYC; ELK1 (phosphorylation)
- GRB2 -> GAB1
- GAB1 -> PIK3R3 group (PIK3R3, PIK3CD, PIK3CA, PIK3R1, PIK3CB)
- PIK3R3 group is linked to AKT3/AKT2/AKT1 via Phosphatidylinositol-3,4,5-trisphosphate
- AKT3/AKT2/AKT1 -> MTOR (phosphorylation)
- AKT3/AKT2/AKT1 -| BAD; GSK3B; CDKN1B; CDKN1A (phosphorylation)
- MTOR -> RPS6KB1/RPS6KB2 (phosphorylation)
- MTOR -| EIF4EBP1 (phosphorylation)
- EGFR -> PLCG2/PLCG1; CBL/CBLB; STAT5B/STAT5A; CRKL/CRK (phosphorylation)
- EGFR -> SRC; GRB2
- EGFR ..> NCK2/NCK1
- NCK2/NCK1 -> PAK4 group (PAK4, PAK3, PAK1, PAK6, PAK2, PAK5)
- PAK4 group ..> MAP2K4/MAP2K7
- MAP2K4/MAP2K7 -> MAPK8/MAPK10/MAPK9 (phosphorylation)
- MAPK8/MAPK10/MAPK9 -> JUN; ELK1 (phosphorylation)
- TGFA -> EGFR
- AREG -> EGFR
- BTC -> EGFR; ERBB4
- ERBB4 -> SHC3 group (phosphorylation)
- ERBB4 -> GRB2; PIK3R3 group
- ERBB4 -> STAT5B/STAT5A (phosphorylation)
- HBEGF -> EGFR; ERBB4
- EREG -> EGFR; ERBB4
- ERBB2 -> SHC3 group (phosphorylation)
- ERBB2 -> GRB2
- NRG1 -> ERBB3; ERBB4
- ERBB3 -> PIK3R3 group
- NRG2 -> ERBB3; ERBB4
- the complex of ERBB3 + ERBB2 -> SHC3 group (phosphorylation)
- the complex of ERBB3 + ERBB2 -> GRB2
- NRG3 -> ERBB4
- NRG4 -> ERBB4
- the complex of ERBB4 + ERBB2 -> SHC3 group (phosphorylation)
- the complex of ERBB4 + ERBB2 -> GRB2; PIK3R3 group

Genes:
- EGF (461435): pro-epidermal growth factor isoform X3 [K04357]
- AREG (461251): amphiregulin [K09782]
- EGFR (463415): epidermal growth factor receptor isoform X2 [K04361; EC 2.7.10.1]
- ERBB2 (454636): receptor tyrosine-protein kinase erbB-2 isoform X1 [K05083; EC 2.7.10.1]
- PLCG1 (458253): 1-phosphatidylinositol 4,5-bisphosphate phosphodiesterase gamma-1 isoform X1 [K01116; EC 3.1.4.11]
- PLCG2 (454268): 1-phosphatidylinositol 4,5-bisphosphate phosphodiesterase gamma-2 isoform X1 [K05859; EC 3.1.4.11]
- CAMK2D (461445): calcium/calmodulin-dependent protein kinase type II subunit delta isoform X14 [K04515; EC 2.7.11.17]
- CAMK2A (462189): calcium/calmodulin-dependent protein kinase type II subunit alpha isoform X1 [K04515; EC 2.7.11.17]
- CAMK2G (738330): calcium/calmodulin-dependent protein kinase type II subunit gamma isoform X1 [K04515; EC 2.7.11.17]
- CAMK2B (738167): calcium/calmodulin-dependent protein kinase type II subunit beta isoform X1 [K04515; EC 2.7.11.17]
- PRKCA (454832): protein kinase C alpha type isoform X2 [K02677; EC 2.7.11.13]
- PRKCB (453993): protein kinase C beta type isoform X2 [K02677, K19662; EC 2.7.11.13, 2.7.11.13]
- PRKCG (456276): protein kinase C gamma type [K02677, K19663; EC 2.7.11.13, 2.7.11.13]
- CBL (451690): E3 ubiquitin-protein ligase CBL isoform X1 [K04707; EC 2.3.2.27]
- CBLB (460566): E3 ubiquitin-protein ligase CBL-B isoform X1 [K04707, K22517; EC 2.3.2.27, 2.3.2.27]
- STAT5A (454681): signal transducer and activator of transcription 5A isoform X1 [K11223]
- STAT5B (454679): signal transducer and activator of transcription 5B isoform X1 [K11224]
- SRC (458229): proto-oncogene tyrosine-protein kinase Src isoform X1 [K05704; EC 2.7.10.2]
- PTK2 (464422): focal adhesion kinase 1 isoform X15 [K05725; EC 2.7.10.2]
- CRK (747142): adapter molecule crk isoform X1 [K04438]
- CRKL (107970369): crk-like protein [K04438]
- ABL1 (107976801): tyrosine-protein kinase ABL1 isoform X1 [K06619; EC 2.7.10.2]
- ABL2 (457552): Abelson tyrosine-protein kinase 2 isoform X1 [K08887; EC 2.7.10.2]
- NCK1 (460720): cytoplasmic protein NCK1 [K07365]
- NCK2 (459472): cytoplasmic protein NCK2 isoform X1 [K19862]
- PAK1 (451439): serine/threonine-protein kinase PAK 1 isoform X1 [K04409; EC 2.7.11.1]
- PAK2 (460965): serine/threonine-protein kinase PAK 2 [K04410; EC 2.7.11.1]
- PAK3 (450118): serine/threonine-protein kinase PAK 3 [K05733; EC 2.7.11.1]
- PAK4 (100609406): serine/threonine-protein kinase PAK 4 isoform X1 [K05734; EC 2.7.11.1]
- PAK5 (469876): serine/threonine-protein kinase PAK 5 [K05736; EC 2.7.11.1]
- PAK6 (453327): serine/threonine-protein kinase PAK 6 [K05735; EC 2.7.11.1]
- MAP2K4 (455065): dual specificity mitogen-activated protein kinase kinase 4 isoform X1 [K04430; EC 2.7.12.2]
- MAP2K7 (743199): dual specificity mitogen-activated protein kinase kinase 7 isoform X3 [K04431; EC 2.7.12.2]
- MAPK8 (450445): mitogen-activated protein kinase 8 isoform X1 [K04440; EC 2.7.11.24]
- MAPK10 (461358): mitogen-activated protein kinase 10 isoform X3 [K04440; EC 2.7.11.24]
- MAPK9 (462336): mitogen-activated protein kinase 9 isoform X1 [K04440; EC 2.7.11.24]
- JUN (456893): transcription factor AP-1 [K04448]
- ELK1 (473591): ETS domain-containing protein Elk-1 [K04375]
- BTC (461250): probetacellulin isoform X1 [K09783]
- HBEGF (735979): proheparin-binding EGF-like growth factor [K08523]
- EREG (740028): proepiregulin [K09784]
- ERBB3 (451980): receptor tyrosine-protein kinase erbB-3 isoform X2 [K05084; EC 2.7.10.1]
- NRG1 (464102): pro-neuregulin-1, membrane-bound isoform isoform X11 [K05455]
- NRG2 (100613749): pro-neuregulin-2, membrane-bound isoform isoform X3 [K05456]
- ERBB4 (459919): receptor tyrosine-protein kinase erbB-4 isoform X5 [K05085; EC 2.7.10.1]
- SHC1 (457351): SHC-transforming protein 1 isoform X7 [K06279]
- SHC2 (749831): LOW QUALITY PROTEIN: SHC-transforming protein 2 [K17447]
- SHC3 (450176): SHC-transforming protein 3 isoform X1 [K17448]
- SHC4 (453414): SHC-transforming protein 4 [K17449]
- GRB2 (737245): growth factor receptor-bound protein 2 [K04364]
- SOS1 (459171): son of sevenless homolog 1 isoform X2 [K03099]
- SOS2 (452897): son of sevenless homolog 2 isoform X1 [K03099]
- HRAS (466302): GTPase HRas isoform X1 [K02833]
- KRAS (473387): GTPase KRas isoform X1 [K07827]
- NRAS (742713): GTPase NRas [K07828]
- ARAF (100614256): serine/threonine-protein kinase A-Raf isoform X1 [K08845; EC 2.7.11.1]
- BRAF (463781): serine/threonine-protein kinase B-raf isoform X2 [K04365; EC 2.7.11.1]
- RAF1 (460182): RAF proto-oncogene serine/threonine-protein kinase isoform X2 [K04366; EC 2.7.11.1]
- MAP2K1 (450188): dual specificity mitogen-activated protein kinase kinase 1 [K04368; EC 2.7.12.2]
- MAP2K2 (456390): dual specificity mitogen-activated protein kinase kinase 2 isoform X1 [K04369; EC 2.7.12.2]
- MAPK3 (454037): mitogen-activated protein kinase 3 isoform X1 [K04371; EC 2.7.11.24]
- MAPK1 (458680): mitogen-activated protein kinase 1 [K04371; EC 2.7.11.24]
- MYC (464393): myc proto-oncogene protein [K04377]
- GAB1 (461516): GRB2-associated-binding protein 1 isoform X2 [K09593]
- NRG3 (466296): pro-neuregulin-3, membrane-bound isoform isoform X1 [K05457]
- NRG4 (453770): pro-neuregulin-4, membrane-bound isoform isoform X1 [K05458]
- PIK3CA (460858): phosphatidylinositol 4,5-bisphosphate 3-kinase catalytic subunit alpha isoform [K00922; EC 2.7.1.153]
- PIK3CD (457922): phosphatidylinositol 4,5-bisphosphate 3-kinase catalytic subunit delta isoform isoform X1 [K00922; EC 2.7.1.153]
- PIK3CB (471079): phosphatidylinositol 4,5-bisphosphate 3-kinase catalytic subunit beta isoform isoform X1 [K00922; EC 2.7.1.153]
- PIK3R3 (456565): phosphatidylinositol 3-kinase regulatory subunit gamma isoform X2 [K02649]
- PIK3R1 (461836): phosphatidylinositol 3-kinase regulatory subunit alpha isoform X2 [K02649]
- PIK3R2 (455855): phosphatidylinositol 3-kinase regulatory subunit beta [K02649]
- AKT2 (456035): RAC-beta serine/threonine-protein kinase isoform X4 [K04456; EC 2.7.11.1]
- AKT1 (740898): RAC-alpha serine/threonine-protein kinase isoform X1 [K04456; EC 2.7.11.1]
- AKT3 (100609583): RAC-gamma serine/threonine-protein kinase [K04456; EC 2.7.11.1]
- MTOR (457945): serine/threonine-protein kinase mTOR isoform X1 [K07203; EC 2.7.11.1]
- RPS6KB1 (468426): ribosomal protein S6 kinase beta-1 isoform X1 [K04688; EC 2.7.11.1]
- RPS6KB2 (746903): ribosomal protein S6 kinase beta-2 [K04688; EC 2.7.11.1]
- EIF4EBP1 (464114): eukaryotic translation initiation factor 4E-binding protein 1 [K07205]
- BAD (100615623): bcl2-associated agonist of cell death [K02158]
- GSK3B (100616510): glycogen synthase kinase-3 beta isoform X1 [K03083; EC 2.7.11.26]
- CDKN1B (466947): cyclin-dependent kinase inhibitor 1B [K06624]
- CDKN1A (104001067): cyclin-dependent kinase inhibitor 1 isoform X2 [K06625]
